One subsystem of Path2Models BMID000000140482, a genome-scale metabolic model of Rickettsia slovaca (strain 13-B): 1 reaction and 1 gene.
The model assigns no subsystems; reactions are grouped by the KEGG pathway of their KEGG reaction, so a group may be only a fragment of its pathway. Arrows are two-way because the pipeline did not curate directions.

1. butanoyl-CoA:acetyl-CoA C-butanoyltransferase, EC 2.3.1.155, 2.3.1.16, 2.3.1.9
   CoA + 3-oxohexanoyl-CoA <=> acetyl-CoA(4-) + butanoyl-CoA  (intracellular)
   Genes: RSL_RS05825 [Rsl_1306]
   KEGG R01177

Subsystem: Fatty acid elongation